protein N-glycosylation (yeast) processing in the ER

Organism: Saccharomyces cerevisiae S288C
Source: YeastCyc 27.5
This pathway was predicted computationally in this organism.

Steps:
1. Glc3Man9(GlcNAc)2-[protein] + H2O => Glc2Man9(GlcNAc)2-[protein] + β-D-glucopyranose (EC 3.2.1.106; 3.2.1.106-RXN)
   enzyme: Glc3Man9GlcNAc2 α-1,2-glucosidase, encoded by CWH41 (YGL027C); inhibited by 1-deoxynojirimycin; evidence: experimental, PMID 11971867
2. Glc2Man9(GlcNAc)2-[protein] + H2O => GlcMan9(GlcNAc)2-[protein] + α-D-glucopyranose (EC 3.2.1.207; RXN-18907)
   enzyme: Glc2Man9GlcNAc2 α-1,3-glucosidase, encoded by GTB1 (YDR221W) + ROT2 (YBR229C); inhibited by 1-deoxynojirimycin (competitive); evidence: experimental, PMID 6216253, 8910335
3. GlcMan9(GlcNAc)2-[protein] + H2O => Man9GlcNAc2-[protein]  (isomer 9A1,2,3B1,2,3) + α-D-glucopyranose (EC 3.2.1.207; RXN-18908)
   enzyme: Glc1Man9GlcNAc2 α-1,3-glucosidase, encoded by GTB1 (YDR221W) + ROT2 (YBR229C); inhibited by 1-deoxynojirimycin (competitive); evidence: experimental, PMID 6216253, 8910335
4. Man9GlcNAc2-[protein]  (isomer 9A1,2,3B1,2,3) + H2O => Man8(GlcNAc)2-[protein] (isomer 8A1,2,3B1,3) + β-D-mannopyranose (EC 3.2.1.209; RXN-18909)
   enzyme: Man9GlcNAc2 1,2-α-mannosidase, encoded by MNS1 (YJR131W); cofactors: Ca2+; inhibited by 1-deoxymannojirimycin, kifunensine; evidence: experimental, PMID 3049586, 1822240, 9878780

Genes (4): CWH41, GTB1, ROT2, MNS1

Identifier: PWY-7918
Pathway class: Protein Glycosylation
Linked pathways: Man8GlcNAc2-proteins -> GDP-α-D-mannose + Man8(GlcNAc)2-[protein] (isomer 8A1,2,3B1,3) => Man9GlcNAc2-[protein]  (isomer 9A1,2,3,4B1,3) + GDP + H+; Glc3Man9(GlcNAc)2-[protein] -> protein N-glycosylation (eukaryotic) initial steps
Evidence: computational
